Organism: Physcomitrium patens
Source: MapMan bin assignment (MapMan 3, cosmoss V1.6)

Genes assigned to this bin (10):
Pp1s118_76V6.1, Pp1s143_106V6.1, Pp1s1_66V6.1, Pp1s200_79V6.1, Pp1s2_120V6.1, Pp1s35_224V6.1, Pp1s35_224V6.2, Pp1s45_100V6.1, Pp1s45_97V6.1, Pp1s96_87V6.1

MapMan bin: transport > p- and v-ATPases > H+-transporting two-sector ATPase > subunit C
Identifier: 34.1.1.2
Parent bin: transport > p- and v-ATPases > H+-transporting two-sector ATPase
